One subsystem of Flavobacterium_sp__S1_bc01__testmultiplegenomes_RAST_fbamodel_SEED_model (TheMEMOLab/SalmonMicrobialGenomeAtlas_SMGA), a genome-scale metabolic model of Flavobacterium sp. S1: 17 reactions and 31 genes.
The model file names no subsystems; reactions are grouped by the subsystem or pathway that their identifiers have in BiGG, VMH, KEGG or MetaCyc, so a group may be only a fragment of its pathway.

1. Succinate-semialdehyde:NAD+ oxidoreductase, EC 1.2.1.16, 1.2.1.24
   H2O + NAD + 4-Oxobutanoate -> NADH + Succinate + 2 H+  (cytosol_0)
   Genes: Flavobacterium_sp._S1_bc01__testmultiplegenomes.RAST.CDS.3192 or Flavobacterium_sp._S1_bc01__testmultiplegenomes.RAST.CDS.3448

2. Carbon dioxide ammonia ligase ADP forming carbamate phosphorylating, EC 6.3.4.16, 6.3.4.16-
   H2O + 2 ATP + CO2 + NH3 -> 2 ADP + Phosphate + 3 H+ + Carbamoylphosphate  (cytosol_0)
   Genes: Flavobacterium_sp._S1_bc01__testmultiplegenomes.RAST.CDS.413

3. L-Alanine:NAD+ oxidoreductase (deaminating), EC 1.4.1.1
   H2O + NAD + L-Alanine <-> NADH + NH3 + Pyruvate + H+  (cytosol_0)
   Genes: Flavobacterium_sp._S1_bc01__testmultiplegenomes.RAST.CDS.3442

4. L-Alanine:2-oxoglutarate aminotransferase, EC 2.6.1.2
   2-Oxoglutarate + L-Alanine <-> Pyruvate + L-Glutamate  (cytosol_0)
   Genes: Flavobacterium_sp._S1_bc01__testmultiplegenomes.RAST.CDS.471

5. L glutamine D fructose 6 phosphate isomerase deaminating, EC 2.6.1.16
   L-Glutamine + D-fructose-6-phosphate <-> L-Glutamate + D-Glucosamine phosphate  (cytosol_0)
   Genes: Flavobacterium_sp._S1_bc01__testmultiplegenomes.RAST.CDS.1298

6. L-Glutamate:NAD+ oxidoreductase (deaminating), EC 1.4.1.2, 1.4.1.3, 1.4.1.4
   H2O + NAD + L-Glutamate <-> NADH + NH3 + 2-Oxoglutarate + H+  (cytosol_0)
   Genes: Flavobacterium_sp._S1_bc01__testmultiplegenomes.RAST.CDS.2460

7. L-Glutamate:NADP+ oxidoreductase (deaminating), EC 1.4.1.3, 1.4.1.4
   H2O + NADP + L-Glutamate <-> NADPH + NH3 + 2-Oxoglutarate + H+  (cytosol_0)
   Genes: (Flavobacterium_sp._S1_bc01__testmultiplegenomes.RAST.CDS.954 or Flavobacterium_sp._S1_bc01__testmultiplegenomes.RAST.CDS.615 or Flavobacterium_sp._S1_bc01__testmultiplegenomes.RAST.CDS.2233 or Flavobacterium_sp._S1_bc01__testmultiplegenomes.RAST.CDS.378) or Flavobacterium_sp._S1_bc01__testmultiplegenomes.RAST.CDS.379 or (Flavobacterium_sp._S1_bc01__testmultiplegenomes.RAST.CDS.1647 or Flavobacterium_sp._S1_bc01__testmultiplegenomes.RAST.CDS.2460)

8. L-Aspartate:2-oxoglutarate aminotransferase, EC 2.6.1.1
   2-Oxoglutarate + L-Aspartate <-> L-Glutamate + Oxaloacetate  (cytosol_0)
   Genes: Flavobacterium_sp._S1_bc01__testmultiplegenomes.RAST.CDS.992 or (Flavobacterium_sp._S1_bc01__testmultiplegenomes.RAST.CDS.2035 or Flavobacterium_sp._S1_bc01__testmultiplegenomes.RAST.CDS.992 or Flavobacterium_sp._S1_bc01__testmultiplegenomes.RAST.CDS.2282)

9. L-Glutamate:ammonia ligase (ADP-forming), EC 6.3.1.2
   ATP + NH3 + L-Glutamate -> ADP + Phosphate + L-Glutamine + H+  (cytosol_0)
   Genes: Flavobacterium_sp._S1_bc01__testmultiplegenomes.RAST.CDS.438

10. L-aspartate:L-glutamine amido-ligase (AMP-forming), EC 6.3.5.4
   H2O + ATP + L-Aspartate + L-Glutamine -> PPi + AMP + L-Glutamate + 2 H+ + L-Asparagine  (cytosol_0)
   Genes: Flavobacterium_sp._S1_bc01__testmultiplegenomes.RAST.CDS.758 or Flavobacterium_sp._S1_bc01__testmultiplegenomes.RAST.CDS.2355 or Flavobacterium_sp._S1_bc01__testmultiplegenomes.RAST.CDS.2353 or Flavobacterium_sp._S1_bc01__testmultiplegenomes.RAST.CDS.635 or Flavobacterium_sp._S1_bc01__testmultiplegenomes.RAST.CDS.745

11. L-Glutamate:NADP+ oxidoreductase (transaminating), EC 1.4.1.13
   NADP + 2 L-Glutamate <-> NADPH + 2-Oxoglutarate + L-Glutamine + H+  (cytosol_0)
   Genes: Flavobacterium_sp._S1_bc01__testmultiplegenomes.RAST.CDS.379 and (Flavobacterium_sp._S1_bc01__testmultiplegenomes.RAST.CDS.954 or Flavobacterium_sp._S1_bc01__testmultiplegenomes.RAST.CDS.615 or Flavobacterium_sp._S1_bc01__testmultiplegenomes.RAST.CDS.378 or Flavobacterium_sp._S1_bc01__testmultiplegenomes.RAST.CDS.2233)

12. L-Glutamine amidohydrolase, EC 3.5.1.2, 3.5.1.38, 6.3.5.4
   H2O + L-Glutamine -> NH3 + L-Glutamate  (cytosol_0)
   Genes: Flavobacterium_sp._S1_bc01__testmultiplegenomes.RAST.CDS.478 or Flavobacterium_sp._S1_bc01__testmultiplegenomes.RAST.CDS.564 or Flavobacterium_sp._S1_bc01__testmultiplegenomes.RAST.CDS.850

13. S 1 pyrroline 5 carboxylate NADP plus oxidoreductase, EC 1.5.1.12
   2 H2O + NADP + 1-Pyrroline-5-carboxylate <-> NADPH + L-Glutamate + H+  (cytosol_0)
   Genes: Flavobacterium_sp._S1_bc01__testmultiplegenomes.RAST.CDS.2038

14. L-Asparagine amidohydrolase, EC 3.5.1.1, 3.5.1.38
   H2O + L-Asparagine -> NH3 + L-Aspartate  (cytosol_0)
   Genes: Flavobacterium_sp._S1_bc01__testmultiplegenomes.RAST.CDS.1229

15. L-Citrulline:L-aspartate ligase (AMP-forming), EC 6.3.4.5
   ATP + L-Aspartate + Citrulline -> PPi + AMP + 2 H+ + L-Argininosuccinate  (cytosol_0)
   Genes: Flavobacterium_sp._S1_bc01__testmultiplegenomes.RAST.CDS.3528

16. 2 Nomega L argininosuccinate arginine lyase fumarate forming, EC 4.3.2.1
   L-Argininosuccinate <-> L-Arginine + Fumarate  (cytosol_0)
   Genes: Flavobacterium_sp._S1_bc01__testmultiplegenomes.RAST.CDS.3536 or Flavobacterium_sp._S1_bc01__testmultiplegenomes.RAST.CDS.3537

17. L-Aspartate ammonia-lyase, EC 3.5.1.38, 4.3.1.1
   L-Aspartate <-> NH3 + Fumarate  (cytosol_0)
   Genes: Flavobacterium_sp._S1_bc01__testmultiplegenomes.RAST.CDS.2686

Genes: Flavobacterium_sp._S1_bc01__testmultiplegenomes.RAST.CDS.758, Flavobacterium_sp._S1_bc01__testmultiplegenomes.RAST.CDS.2355, Flavobacterium_sp._S1_bc01__testmultiplegenomes.RAST.CDS.2353, Flavobacterium_sp._S1_bc01__testmultiplegenomes.RAST.CDS.635, Flavobacterium_sp._S1_bc01__testmultiplegenomes.RAST.CDS.745, Flavobacterium_sp._S1_bc01__testmultiplegenomes.RAST.CDS.471, Flavobacterium_sp._S1_bc01__testmultiplegenomes.RAST.CDS.3536, Flavobacterium_sp._S1_bc01__testmultiplegenomes.RAST.CDS.3537, Flavobacterium_sp._S1_bc01__testmultiplegenomes.RAST.CDS.1298, Flavobacterium_sp._S1_bc01__testmultiplegenomes.RAST.CDS.2460, Flavobacterium_sp._S1_bc01__testmultiplegenomes.RAST.CDS.3192, Flavobacterium_sp._S1_bc01__testmultiplegenomes.RAST.CDS.3448, Flavobacterium_sp._S1_bc01__testmultiplegenomes.RAST.CDS.438, Flavobacterium_sp._S1_bc01__testmultiplegenomes.RAST.CDS.413, Flavobacterium_sp._S1_bc01__testmultiplegenomes.RAST.CDS.478, Flavobacterium_sp._S1_bc01__testmultiplegenomes.RAST.CDS.564, Flavobacterium_sp._S1_bc01__testmultiplegenomes.RAST.CDS.850, Flavobacterium_sp._S1_bc01__testmultiplegenomes.RAST.CDS.954, Flavobacterium_sp._S1_bc01__testmultiplegenomes.RAST.CDS.615, Flavobacterium_sp._S1_bc01__testmultiplegenomes.RAST.CDS.2233, Flavobacterium_sp._S1_bc01__testmultiplegenomes.RAST.CDS.378, Flavobacterium_sp._S1_bc01__testmultiplegenomes.RAST.CDS.379, Flavobacterium_sp._S1_bc01__testmultiplegenomes.RAST.CDS.1647, Flavobacterium_sp._S1_bc01__testmultiplegenomes.RAST.CDS.3442, Flavobacterium_sp._S1_bc01__testmultiplegenomes.RAST.CDS.992, Flavobacterium_sp._S1_bc01__testmultiplegenomes.RAST.CDS.2035, Flavobacterium_sp._S1_bc01__testmultiplegenomes.RAST.CDS.2282, Flavobacterium_sp._S1_bc01__testmultiplegenomes.RAST.CDS.3528, Flavobacterium_sp._S1_bc01__testmultiplegenomes.RAST.CDS.1229, Flavobacterium_sp._S1_bc01__testmultiplegenomes.RAST.CDS.2686, Flavobacterium_sp._S1_bc01__testmultiplegenomes.RAST.CDS.2038

Subsystem: Alanine, aspartate and glutamate metabolism